MapMan bin: Protein biosynthesis > ribosome biogenesis > small ribosomal subunit (SSU) > SSU proteome > component RPS18
Species: Medicago truncatula
Database: MapMan bin assignment (PLAZA 5.0)
Identifier: 17.1.3.1.20
Parent bin: Protein biosynthesis > ribosome biogenesis > small ribosomal subunit (SSU) > SSU proteome

Genes assigned to this bin (4):
- Medtr1g098170
- Medtr1g098220
- Medtr1g492710
- Medtr6g043210
